Protein translocation
Prasinoderma coloniale, MapMan bin assignment (PLAZA 5.0)

Identifier: 23
Child terms with annotated genes: Protein translocation > chloroplast (18); Protein translocation > mitochondrion (15); Protein translocation > endoplasmic reticulum (13); Protein translocation > peroxisome (12); Protein translocation > nucleus (27)

Protein translocation > chloroplast (18):
PRCOL_00000154, PRCOL_00000105, PRCOL_00000117, PRCOL_00006876, PRCOL_00007100, PRCOL_00004350, PRCOL_00005429, PRCOL_00002462, PRCOL_00006003, PRCOL_00006875, PRCOL_00002128, PRCOL_00001282, PRCOL_00004933, PRCOL_00002629, PRCOL_00000858, PRCOL_00000588, PRCOL_00000237, PRCOL_00002901

Protein translocation > mitochondrion (15):
- PRCOL_00000195
- PRCOL_00000454
- PRCOL_00001529
- PRCOL_00001542
- PRCOL_00001564
- PRCOL_00002095
- PRCOL_00002529
- PRCOL_00003448
- PRCOL_00004598
- PRCOL_00004745
- PRCOL_00005138
- PRCOL_00005458
- PRCOL_00005785
- PRCOL_00005937
- PRCOL_00006824

Protein translocation > endoplasmic reticulum (13):
- PRCOL_00001126
- PRCOL_00002130
- PRCOL_00002677
- PRCOL_00003397
- PRCOL_00003443
- PRCOL_00003558
- PRCOL_00003573
- PRCOL_00004070
- PRCOL_00004383
- PRCOL_00004683
- PRCOL_00005629
- PRCOL_00006188
- PRCOL_00006597

Protein translocation > peroxisome (12):
PRCOL_00004365, PRCOL_00006764, PRCOL_00006980, PRCOL_00001676, PRCOL_00001207, PRCOL_00005614, PRCOL_00003018, PRCOL_00004518, PRCOL_00005618, PRCOL_00003191, PRCOL_00005674, PRCOL_00000784

Protein translocation > nucleus (27):
PRCOL_00000369, PRCOL_00002577, PRCOL_00001041, PRCOL_00003855, PRCOL_00000974, PRCOL_00002396, PRCOL_00006870, PRCOL_00005439, PRCOL_00001905, PRCOL_00004519, PRCOL_00002288, PRCOL_00002651, PRCOL_00000821, PRCOL_00002040, PRCOL_00003157, PRCOL_00000669, PRCOL_00006132, PRCOL_00006613, PRCOL_00000785, PRCOL_00005470, PRCOL_00002313, PRCOL_00002206, PRCOL_00000533, PRCOL_00000098, PRCOL_00002612,
PRCOL_00003349, PRCOL_00001712
